Organism: Eucalyptus grandis
Source: MapMan bin assignment (MapMan 3, Phytozome 201)

Genes assigned to this bin (3):
- LOC104418790 (uncharacterized LOC104418790)
- LOC104452932 (protein COFACTOR ASSEMBLY OF COMPLEX C SUBUNIT B CCB3, chloroplastic)
- LOC104453242 (uncharacterized LOC104453242)

Further genes annotated to more specific terms (7):
- EUGRSUZ_E04205
- LOC104440214
- EUGRSUZ_E01113
- EUGRSUZ_E02606
- EUGRSUZ_D01001
- EUGRSUZ_I02540
- LOC104448387

MapMan bin: PS > lightreaction > cytochrome b6/f
Identifier: 1.1.3
Parent bin: PS > lightreaction
Child terms with annotated genes: PS > lightreaction > cytochrome b6/f > iron sulfur subunit (2); PS > lightreaction > cytochrome b6/f > subunit 4 (PETD) (1); PS > lightreaction > cytochrome b6/f > cytochrome b6 (CYB6) (1); PS > lightreaction > cytochrome b6/f > apocytochrome f (CYF) (3)
